UDP-N-acetyl-alpha-D-glucosamine biosynthesis in Acinetobacter larvae

Class: Nucleotide-sugar biosynthesis. Proteins placed by automatic annotation (unreviewed entries).

Sub-pathway: UDP-N-acetyl-alpha-D-glucosamine from N-acetyl-alpha-D-glucosamine 1-phosphate
Step 1 of 1: UDP-N-acetylglucosamine diphosphorylase (EC 2.7.7.23); glucosamine-1-phosphate N-acetyltransferase (EC 2.3.1.157). Genes: glmU (BFG52_16365, A0A1B2M3I9)
  N-acetyl-alpha-D-glucosamine 1-phosphate + UTP + H(+) = UDP-N-acetyl-alpha-D-glucosamine + diphosphate [RHEA:13509]
  alpha-D-glucosamine 1-phosphate + acetyl-CoA = N-acetyl-alpha-D-glucosamine 1-phosphate + CoA + H(+) [RHEA:13725]
